5-phospho-alpha-D-ribose 1-diphosphate biosynthesis in Lentzea aerocolonigenes

Class: Metabolic intermediate biosynthesis. Proteins placed by automatic annotation (unreviewed entries).

Sub-pathway: 5-phospho-alpha-D-ribose 1-diphosphate from D-ribose 5-phosphate (route I)
Step 1 of 1: ribose-phosphate diphosphokinase (EC 2.7.6.1). Genes: prs (UK23_35710, A0A0F0GJQ4), prs (UK23_14100, A0A0F0H744)
  D-ribose 5-phosphate + ATP = 5-phospho-alpha-D-ribose 1-diphosphate + AMP + H(+) [RHEA:15609]
